Organism: Avicennia marina
Source: MapMan bin assignment (PLAZA 5.0)

Genes assigned to this bin (1):
- MSTRG.6706

MapMan bin: Protein modification > glycosylation > N-linked glycosylation > dolichol-phosphate-linked oligosaccharide precursor assembly > beta-1,4-mannosyl-transferase (ALG1)
Identifier: 18.1.1.4.3
Parent bin: Protein modification > glycosylation > N-linked glycosylation > dolichol-phosphate-linked oligosaccharide precursor assembly
